Allorhizobium ampelinum S4
==========================

Carbohydrate-active enzymes of this genome, by CAZy family (locus or protein name [GenBank protein]).
Taxonomy ID: 311402
Lineage: cellular organisms; Bacteria; Pseudomonadati; Pseudomonadota; Alphaproteobacteria; Hyphomicrobiales; Rhizobiaceae; Gillisella; Gillisella ampelina
Glycoside Hydrolases (GH) in 66 proteins; GlycosylTransferases (GT) in 60 proteins; Polysaccharide Lyases (PL) in 1 proteins; Carbohydrate Esterases (CE) in 3 proteins; Carbohydrate-Binding Modules (CBM) in 6 proteins

GH1 (2): Avi_3827 (BgL) [ACM37755.1]; Avi_5087 (BgL) [ACM38274.1]
GH2 (3): Avi_2405 (ManA) [ACM36712.1]; Avi_5411 [ACM38540.1]; Avi_6019 [ACM39036.1]
GH3 (3): Avi_0107 [ACM35056.1]; Avi_2673 [ACM36922.1]; Avi_6257 [ACM39228.1]
GH4 (2): Avi_5115 (MelA) [ACM38294.1]; Avi_5121 (MelA) [ACM38299.1]
GH5 (1): Avi_6012 [ACM39029.1]
GH13 (5): Avi_8020 [ACM39560.1]; Avi_0788 (AglA) [ACM35559.1]; Avi_3300 (AglA) [ACM37363.1]; Avi_5462 (TreY) [ACM38582.1]; Avi_5564 (AglA) [ACM38665.1]
GH15 (1): Avi_7572 [ACM40176.1]
GH16 (2): Avi_6224 (ExsH) [ACM39201.1]; Avi_5929 (ExoK) [ACM38962.1]
GH19 (3): Avi_1332 [ACM35950.1]; Avi_2001 [ACM36427.1]; Avi_6204 [ACM39186.1]
GH20 (1): Avi_6251 [ACM39222.1]
GH23 (5): Avi_9819 (Avhb1B) [ACM40292.1]; Avi_1431 [ACM36022.1]; Avi_2904 (SlT) [ACM37095.1]; Avi_2912 [ACM37100.1]; Avi_9824 (Avhb1A) [ACM40295.1]
GH24 (1): Avi_2350 [ACM36673.1]
GH25 (1): Avi_2919 (LyC) [ACM37104.1]
GH28 (2): Avi_1489 (PeH) [ACM36064.1]; Avi_5759 [ACM38832.1]
GH36 (1): Avi_5740 [ACM38814.1]
GH38 (3): Avi_5578 [ACM38675.1]; Avi_7334 [ACM40001.1]; Avi_7446 [ACM40092.1]
GH42 (1): Avi_5742 [ACM38816.1]
GH43+CBM91 (1): Avi_2409 [ACM36716.1]
GH51 (1): Avi_5707 [ACM38786.1]
GH77 (1): Avi_5566 [ACM38667.1]
GH88 (1): Avi_7344 [ACM40011.1]
GH95 (1): Avi_5141 [ACM38318.1]
GH102 (1): Avi_0010 (MltA) [ACM34977.1]
GH103 (4): Avi_0157 (MltB) [ACM35093.1]; Avi_2920 (MltB) [ACM37105.1]; Avi_3727 (MltB) [ACM37680.1]; Avi_4364 [ACM38169.1]
GH105 (3): Avi_0846 [ACM35596.1]; Avi_5758 [ACM38831.1]; Avi_5981 (YteR) [ACM39006.1]
GH130 (1): Avi_5322 [ACM38467.1]
GH144 (1): Avi_8073 [ACM39578.1]
GH151 (1): Avi_5142 [ACM38319.1]
GH154 (1): Avi_7340 [ACM40007.1]
GHnc (3): Avi_0761 [ACM35538.1]; Avi_3587 [ACM37586.1]; Avi_8227 (Virb1) [ACM39672.1]
GHnc+GH13 (1): Avi_5565 [ACM38666.1]
GT1 (4): Avi_3927 [ACM37837.1]; Avi_5724 [ACM38799.1]; Avi_9626 [ACM39340.1]; Avi_3925 (RedA) [ACM37835.1]
GT2 (14): Avi_0148 (ExoA) [ACM35084.1]; Avi_0577 [ACM35410.1]; Avi_1495 [ACM36069.1]; Avi_1778 [ACM36276.1]; Avi_3564 [ACM37566.1]; Avi_5535 (CelA) [ACM38641.1]; Avi_5926 (ExoM) [ACM38959.1]; Avi_5927 (ExoA) [ACM38960.1]; Avi_0631 [ACM35450.1]; Avi_1411 (fragment) [ACM36009.1]; Avi_2495 [ACM36783.1]; Avi_5925 (ExoO) [ACM38958.1]; Avi_5932 [ACM38965.1]; Avi_5934 (ExoU) [ACM38967.1]
GT2+GT2 (1): Avi_2009 [ACM36431.1]
GT4 (11): Avi_3128 (LpcC) [ACM37244.1]; Avi_3926 (RedB) [ACM37836.1]; Avi_3935 [ACM37844.1]; Avi_5324 [ACM38468.1]; Avi_5803 [ACM38864.1]; Avi_7580 [ACM40183.1]; Avi_1661 [ACM36188.1]; Avi_1664 [ACM36191.1]; Avi_3301 [ACM37364.1]; Avi_3864 [ACM37783.1]; Avi_6015 [ACM39032.1]
GT5 (2): Avi_3762 (GlgA) [ACM37704.1]; Avi_5024 (GlgA) [ACM38223.1]
GT19 (1): Avi_2511 (LpxB) [ACM36799.1]
GT20 (1): Avi_0370 [ACM35251.1]
GT25 (1): Avi_3129 [ACM37245.1]
GT26 (1): Avi_0780 (TagA) [ACM35553.1]
GT28 (1): Avi_2891 (MurG) [ACM37084.1]
GT30 (1): Avi_0899 [ACM35633.1]
GT32 (1): Avi_3933 (fragment) [ACM37842.1]
GT35 (1): Avi_3758 (GlgP) [ACM37701.1]
GT41 (10): Avi_1088 [ACM35775.1]; Avi_1160 [ACM35826.1]; Avi_1162 [ACM35828.1]; Avi_2410 [ACM36717.1]; Avi_2411 [ACM36718.1]; Avi_2579 [ACM36852.1]; Avi_4222 [ACM38058.1]; Avi_1086 [ACM35773.1]; Avi_1161 [ACM35827.1]; Avi_3091 [ACM37218.1]
GT51 (5): Avi_1323 [ACM35943.1]; Avi_1797 (MrcA) [ACM36291.1]; Avi_3922 (PbpC) [ACM37832.1]; Avi_4339 (MtgA) [ACM38149.1]; Avi_0305 [ACM35198.1]
GT70 (1): Avi_6016 [ACM39033.1]
GT83 (1): Avi_1410 [ACM36008.1]
GT84+GH189+GH94 (1): Avi_4370 (ChvB) [ACM38175.1]
GT119 (1): Avi_2892 (FtsW) [ACM37085.1]
GTnc (1): Avi_3475 [ACM37490.1]
PL33 (1): Avi_7349 [ACM40014.1]
CE4 (1): Avi_3355 [ACM37404.1]
CE9 (1): Avi_6234 (NagA) [ACM39208.1]
CE11 (1): Avi_2881 (possible fragment) [ACM37076.1]
CBM48+GH13 (5): Avi_0537 (GlgX) [ACM35380.1]; Avi_3760 (GlgB) [ACM37702.1]; Avi_3764 (GlgX) [ACM37706.1]; Avi_5461 (TreZ) [ACM38581.1]; Avi_5563 (GlgB) [ACM38664.1]